Organism: Prauserella marina. Proteins placed by automatic annotation (unreviewed entries).

Sub-pathway: UDP-N-acetyl-alpha-D-glucosamine from N-acetyl-alpha-D-glucosamine 1-phosphate
Step 1 of 1: UDP-N-acetylglucosamine diphosphorylase (EC 2.7.7.23); glucosamine-1-phosphate N-acetyltransferase (EC 2.3.1.157). Genes: glmU (SAMN05421630_11132, A0A222VVT9)
  N-acetyl-alpha-D-glucosamine 1-phosphate + UTP + H(+) = UDP-N-acetyl-alpha-D-glucosamine + diphosphate [RHEA:13509]
  alpha-D-glucosamine 1-phosphate + acetyl-CoA = N-acetyl-alpha-D-glucosamine 1-phosphate + CoA + H(+) [RHEA:13725]

Pathway: UDP-N-acetyl-alpha-D-glucosamine biosynthesis (nucleotide-sugar biosynthesis) in Prauserella marina.
